Serine biosynthesis in Candidatus Nitrosocosmicus oleophilus MY3

Genome GCF_000802205.1 (Nitrososphaerota); 3 of 4 orthologous groups present.

- SerA, Phosphoglycerate dehydrogenase (COG0111; EC 1.1.1.95): NMY3_RS04915 (WP_196817809.1, 335 aa), NMY3_RS05560 (WP_196817928.1, 312 aa), NMY3_RS15130 (WP_196816640.1, 329 aa)
- SerB, Phosphoserine phosphatase (COG0560; EC 3.1.3.3): NMY3_RS10445 (WP_231100014.1, 214 aa), NMY3_RS12185 (WP_196816120.1, 217 aa)
- GlyA, Glycine/serine hydroxymethyltransferase (COG0112; EC 2.1.2.1): NMY3_RS03535 (WP_196817563.1, 441 aa)
Not found in this genome: SerC (COG1932)
